One subsystem of EMBL GEMs Sulfobacillus thermosulfidooxidans DSM 9293, a genome-scale metabolic model of Sulfobacillus thermosulfidooxidans DSM 9293: 11 reactions and 7 genes.
The model file names no subsystems; reactions are grouped by the subsystem or pathway that their identifiers have in BiGG, VMH, KEGG or MetaCyc, so a group may be only a fragment of its pathway.

1. Murein D,D-carboxypeptidase (murein5p3p) (periplasm), EC 3.4.16.4
   H2O + Two linked disacharide pentapeptide and tripeptide murein units (uncrosslinked, middle of chain) => D-Alanine + Two linked disacharide tetrapeptide and tripeptide murein units (uncrosslinked, middle of chain)  (periplasm)
   Genes: WP_020376300.1 or WP_084661473.1

2. Murein L,D-carboxypeptidase (murein4p3p) (periplasm), EC 3.4.17.13
   H2O + Two linked disacharide tetrapeptide and tripeptide murein units (uncrosslinked, middle of chain) => D-Alanine + Two linked disacharide tripeptide murein units (uncrosslinked, middle of chain)  (periplasm)

3. Murein polymerizing transglycosylase
   2 Undecaprenyl-diphospho-N-acetylmuramoyl-(N-acetylglucosamine)-L-ala-D-glu-meso-2,6-diaminopimeloyl-D-ala-D-ala [cytosol] => 2 H+ [cytosol] + 2 Undecaprenyl diphosphate [cytosol] + Two linked disacharide pentapeptide murein units (uncrosslinked, middle of chain) [periplasm]
   Genes: WP_020374735.1 or WP_020375486.1 or WP_028962357.1 or (WP_020374735.1 and WP_051005412.1)

4. Murein crosslinking transpeptidase 1A:(A2pm->D-ala) (periplasm)
   Two linked disacharide pentapeptide murein units (uncrosslinked, middle of chain) => D-Alanine + Two disacharide linked murein units, pentapeptide crosslinked tetrapeptide (A2pm->D-ala) (middle of chain)  (periplasm)
   Genes: WP_020374316.1 or WP_020374735.1

5. Murein D,D-carboxypeptidase (murein5px4p) (periplasm), EC 3.4.16.4
   H2O + Two disacharide linked murein units, pentapeptide crosslinked tetrapeptide (A2pm->D-ala) (middle of chain) => D-Alanine + Two disacharide linked murein units, tetrapeptide corsslinked tetrapeptide (A2pm->D-ala) (middle of chain)  (periplasm)
   Genes: WP_020376300.1 or WP_084661473.1

6. Murein crosslinking transpeptidase 1B:(A2pm->A2pm) (periplasm)
   Two linked disacharide pentapeptide murein units (uncrosslinked, middle of chain) => D-Alanyl-D-alanine + Two disacharide linked murein units, pentapeptide corsslinked tripeptide (A2pm->A2pm) (middle of chain)  (periplasm)
   Genes: WP_020374316.1 or WP_020374735.1

7. Murein D,D-carboxypeptidase (murein5p5p) (periplasm), EC 3.4.16.4
   H2O + Two linked disacharide pentapeptide murein units (uncrosslinked, middle of chain) => D-Alanine + Two linked disacharide pentapeptide and tetrapeptide murein units (uncrosslinked, middle of chain)  (periplasm)
   Genes: WP_020376300.1 or WP_084661473.1

8. Murein D,D-carboxypeptidase (murein5p4p) (periplasm), EC 3.4.16.4
   H2O + Two linked disacharide pentapeptide and tetrapeptide murein units (uncrosslinked, middle of chain) => D-Alanine + Two linked disacharide tetrapeptide murein units (uncrosslinked, middle of chain)  (periplasm)
   Genes: WP_020376300.1 or WP_084661473.1

9. Murein polymerizing transglycosylase 2 (three linked units)
   Undecaprenyl-diphospho-N-acetylmuramoyl-(N-acetylglucosamine)-L-ala-D-glu-meso-2,6-diaminopimeloyl-D-ala-D-ala [cytosol] + Two linked disacharide pentapeptide murein units (uncrosslinked, middle of chain) [periplasm] => H+ [cytosol] + Undecaprenyl diphosphate [cytosol] + Three linked disacharide pentapeptide murein units (uncrosslinked, middle of chain) [periplasm]
   Genes: WP_020374735.1 or (WP_020374735.1 and WP_051005412.1)

10. Murein crosslinking transpeptidase 1A:(A2pm->D-ala) (periplasm)
   Three linked disacharide pentapeptide murein units (uncrosslinked, middle of chain) => 2 D-Alanine + Three disacharide linked murein units (pentapeptide crosslinked tetrapeptide (A2pm->D-ala) tetrapeptide corsslinked tetrapeptide (A2pm->D-ala)) (middle of chain)  (periplasm)
   Genes: WP_020374316.1 or WP_020374735.1

11. Murein D,D-carboxypeptidase (murein5px4px4p) (periplasm), EC 3.4.16.4
   H2O + Three disacharide linked murein units (pentapeptide crosslinked tetrapeptide (A2pm->D-ala) tetrapeptide corsslinked tetrapeptide (A2pm->D-ala)) (middle of chain) => D-Alanine + Three disacharide linked murein units (tetrapeptide crosslinked tetrapeptide (A2pm->D-ala) & tetrapeptide corsslinked tetrapeptide (A2pm->D-ala)) (middle of chain)  (periplasm)
   Genes: WP_020376300.1 or WP_084661473.1

Genes: WP_020374316.1, WP_020374735.1, WP_020376300.1, WP_084661473.1, WP_020375486.1, WP_028962357.1, WP_051005412.1

Subsystem: Murein Biosynthesis